L-histidine biosynthesis in Staphylococcus rostri

Class: Amino-acid biosynthesis. Proteins placed by automatic annotation (unreviewed entries).

Sub-pathway: L-histidine from 5-phospho-alpha-D-ribose 1-diphosphate
Step 1 of 9: ATP phosphoribosyltransferase (EC 2.4.2.17). Genes: hisG (CD122_00515, A0A2K3YY27)
  1-(5-phospho-beta-D-ribosyl)-ATP + diphosphate = 5-phospho-alpha-D-ribose 1-diphosphate + ATP [RHEA:18473]
Step 3 of 9: phosphoribosyl-AMP cyclohydrolase (EC 3.5.4.19); phosphoribosyl-ATP diphosphatase (EC 3.6.1.31). Genes: hisI (CD122_00480, A0A2K3YYY7)
  1-(5-phospho-beta-D-ribosyl)-5'-AMP + H2O = 1-(5-phospho-beta-D-ribosyl)-5-[(5-phospho-beta-D-ribosylamino)methylideneamino]imidazole-4-carboxamide [RHEA:20049]
  1-(5-phospho-beta-D-ribosyl)-ATP + H2O = 1-(5-phospho-beta-D-ribosyl)-5'-AMP + diphosphate + H(+) [RHEA:22828]
Step 4 of 9: 1-(5-phosphoribosyl)-5-[(5-phosphoribosylamino)methylideneamino]imidazole-4-carboxamide isomerase (EC 5.3.1.16). Genes: hisA (CD122_00490, A0A2K3YY34)
  1-(5-phospho-beta-D-ribosyl)-5-[(5-phospho-beta-D-ribosylamino)methylideneamino]imidazole-4-carboxamide = 5-[(5-phospho-1-deoxy-D-ribulos-1-ylimino)methylamino]-1-(5-phospho-beta-D-ribosyl)imidazole-4-carboxamide [RHEA:15469]
Step 5 of 9: imidazole glycerol-phosphate synthase (EC 4.3.2.10). Genes: hisF (CD122_00485, A0A2K3YY55)
  5-[(5-phospho-1-deoxy-D-ribulos-1-ylimino)methylamino]-1-(5-phospho-beta-D-ribosyl)imidazole-4-carboxamide + L-glutamine = D-erythro-1-(imidazol-4-yl)glycerol 3-phosphate + 5-amino-1-(5-phospho-beta-D-ribosyl)imidazole-4-carboxamide + L-glutamate + H(+) [RHEA:24793]
Step 5 of 9: imidazole glycerol-phosphate synthase (EC 4.3.2.10); glutaminase (EC 3.5.1.2). Genes: hisH (CD122_00495, A0A2K3YY58)
  5-[(5-phospho-1-deoxy-D-ribulos-1-ylimino)methylamino]-1-(5-phospho-beta-D-ribosyl)imidazole-4-carboxamide + L-glutamine = D-erythro-1-(imidazol-4-yl)glycerol 3-phosphate + 5-amino-1-(5-phospho-beta-D-ribosyl)imidazole-4-carboxamide + L-glutamate + H(+) [RHEA:24793]
  L-glutamine + H2O = L-glutamate + NH4(+) [RHEA:15889]
Step 6 of 9: imidazoleglycerol-phosphate dehydratase (EC 4.2.1.19). Genes: hisB (CD122_00500, A0A2K3YZC6)
  D-erythro-1-(imidazol-4-yl)glycerol 3-phosphate = 3-(imidazol-4-yl)-2-oxopropyl phosphate + H2O [RHEA:11040]
Step 7 of 9: histidinol-phosphate transaminase (EC 2.6.1.9). Genes: hisC (CD122_04515, A0A2K3YS21)
  L-histidinol phosphate + 2-oxoglutarate = 3-(imidazol-4-yl)-2-oxopropyl phosphate + L-glutamate [RHEA:23744]
Step 9 of 9: histidinol dehydrogenase (EC 1.1.1.23). Genes: hisD (CD122_00510, A0A2K3YY13)
  L-histidinol + 2 NAD(+) + H2O = L-histidine + 2 NADH + 3 H(+) [RHEA:20641]
